Aromatic Compound degradation in Andreprevotia chitinilytica DSM 18519
Subsystem of EMBL GEMs Andreprevotia chitinilytica DSM 18519, a genome-scale metabolic model of Andreprevotia chitinilytica DSM 18519. It holds 5 reactions and 1 gene.
The model file names no subsystems; reactions are grouped by the subsystem or pathway that their identifiers have in BiGG, VMH, KEGG or MetaCyc, so a group may be only a fragment of its pathway.

- Coenzyme A + 4 H+ + O-Succinylbenzoyl-CoA <=> Succinyl-CoA + Benzoyl-CoA in the cytosol. Benzoylsuccinyl-CoA thiolase, no gene assigned.
- 4 H+ + Succinyl-CoA + Benzoate <=> Succinate + Benzoyl-CoA in the cytosol. Succinyl:benzoate CoA transferase, encoded by WP_035053352.1.
- 4-Hydroxybenzoate + Succinyl-CoA <=> Succinate + 4 hydroxybenoyl CoA in the cytosol. Succinyl:4-hydroxybenzoate CoA transferase, encoded by WP_035053352.1.
- Nicotinamide adenine dinucleotide + Benzyl alcohol <=> H+ + Nicotinamide adenine dinucleotide - reduced + Benzaldehyde in the cytosol. Benzyl alcohol dehydrogenase (EC 1.1.1.90), no gene assigned.
- H2O + Nicotinamide adenine dinucleotide + Benzaldehyde => 2 H+ + Nicotinamide adenine dinucleotide - reduced + Benzoate in the cytosol. Benzaldehyde dehydrogenase (EC 1.2.1.29), no gene assigned.